# Polyketide sugar unit biosynthesis - Flavobacterium pallidum
KEGG pathway fpal00523
Organism: Flavobacterium pallidum (Prokaryotes > Bacteria > Bacteroidota > Flavobacterium)
The steps and any description are KEGG's general ones. This genome's genes are matched to them by orthology.
Class: Metabolism > Metabolism of terpenoids and polyketides

dTDP-L-Rha biosynthesis, Glc-1P => dTDP-L-Rha (module M00793, complete in this genome):
1) D-Glucose 1-phosphate => dTDP-glucose. dTTP + D-Glucose 1-phosphate <=> Diphosphate + dTDP-glucose (R02328, EC 2.7.7.24). Catalysed by glucose-1-phosphate thymidylyltransferase: HYN49_03540, rfbA (HYN49_03775).
2) dTDP-glucose => dTDP-4-oxo-6-deoxy-D-glucose. dTDP-glucose <=> dTDP-4-oxo-6-deoxy-D-glucose + H2O (R06513, EC 4.2.1.46). Catalysed by dTDP-glucose 4,6-dehydratase: rfbB (HYN49_00360), HYN49_03690.
3) dTDP-4-oxo-6-deoxy-D-glucose <=> dTDP-4-dehydro-beta-L-rhamnose (R06514, EC 5.1.3.13). Catalysed by dTDP-4-dehydrorhamnose 3,5-epimerase: rfbC (HYN49_03770).
4) dTDP-4-dehydro-beta-L-rhamnose => dTDP-L-rhamnose. dTDP-L-rhamnose + NADP+ <=> dTDP-4-dehydro-beta-L-rhamnose + NADPH + H+ (R02777, EC 1.1.1.133). Catalysed by dTDP-4-dehydrorhamnose reductase: rfbD (HYN49_03765).

Compounds on the reference map, across all species:
D-Glucose 1-phosphate; dTDP-4-dehydro-beta-L-rhamnose; dTDP-glucose; dTDP-6-deoxy-beta-L-talose; dTDP-L-rhamnose; dTDP-4-amino-4,6-dideoxy-D-glucose; dTDP-D-glucuronate; dTDP-3,4-dioxo-2,6-dideoxy-D-glucose; dTDP-D-fucose; dTDP-4-dimethylamino-4,6-dideoxy-5-C-methyl-D-allose; dTDP-4-oxo-5-C-methyl-L-rhamnose; dTDP-4-amino-4,6-dideoxy-5-C-methyl-D-allose; dTDP-4-oxo-6-deoxy-D-glucose; dTDP-3-oxo-6-deoxy-D-glucose; dTDP-3-oxo-4,6-dideoxy-D-glucose; dTDP-3-amino-3,4,6-trideoxy-D-glucose; dTDP-D-desosamine; dTDP-6-deoxy-D-allose; dTDP-3-methyl-4-oxo-2,6-dideoxy-L-allose; dTDP-L-mycarose; Maltol; dTDP-L-megosamine; dTDP-L-olivose; dTDP-L-oleandrose; dTDP-4-oxo-2,6-dideoxy-D-glucose; dTDP-3-amino-3,6-dideoxy-D-glucose; dTDP-4-oxo-6-deoxy-D-allose; dTDP-4-oxo-2,6-dideoxy-L-mannose; dTDP-4-oxo-2,6-dideoxy-D-allose; dTDP-D-mycaminose; dTDP-3-amino-2,3,6-trideoxy-4-keto-D-glucose; dTDP-5-dimethyl-L-lyxose; dTDP-3-oxo-2,6-dideoxy-D-glucose; dTDP-2,6-dideoxy-D-kanosamine; dTDP-D-angolosamine; dTDP-4-oxo-2,3,6-trideoxy-D-glucose; dTDP-4-amino-2,3,4,6-tetradeoxy-D-glucose; dTDP-D-forosamine; dTDP-3-methyl-4-oxo-2,6-dideoxy-D-glucose; dTDP-3-amino-3,6-dideoxy-alpha-D-galactopyranose; dTDP-3-dimethylamino-3,6-dideoxy-alpha-D-galactopyranose; dTDP-3-dehydro-6-deoxy-alpha-D-galactopyranose; dTDP-3-acetamido-3,6-dideoxy-alpha-D-galactopyranose; dTDP-alpha-D-fucofuranose; dTDP-3-O-methyl-4-oxo-2,6-dideoxy-L-mannose; dTDP-3-N,N-dimethylamino-2,3,6-trideoxy-4-keto-D-glucose; dTDP-3-N,N-dimethylamino-4-oxo-2,3,6-trideoxy-L-allose; dTDP-4-hydroxyamino-4,6-dideoxy-alpha-D-glucose; dTDP-4-deoxy-4-thio-alpha-D-digitoxose; dTDP-3-O-methyl-beta-L-rhamnose; dTDP-4-oxo-alpha-D-xylose; dTDP-4-oxo-2-deoxy-alpha-D-pentos-2-ene; dTDP-4-oxo-2-deoxy-beta-L-xylose; dTDP-4-amino-2,4-dideoxy-beta-L-xylose; dTDP-4-methylamino-2,4-dideoxy-beta-L-xylose; dTDP-4-ethylamino-3-O-methyl-2,4-dideoxy-L-threo-pentopyranose; dTDP-3-methyl-4-oxo-alpha-D-ribopyranose; dTDP-madurosamine

Modules complete in this genome:
  dTDP-L-Rha biosynthesis, Glc-1P => dTDP-L-Rha (M00793)

Related pathways:
  Novobiocin biosynthesis; Amino sugar and nucleotide sugar metabolism; Streptomycin biosynthesis
